# Citrate cycle (TCA cycle) - Natrinema sp. J7-2
KEGG pathway nat00020
Organism: Natrinema sp. J7-2 (Prokaryotes > Archaea > Methanobacteriota > Natrinema)
The steps and any description are KEGG's general ones. This genome's genes are matched to them by orthology.
Only part of this genome's gene assignments is listed here.
Class: Metabolism > Carbohydrate metabolism

## Citrate cycle (TCA cycle, Krebs cycle) (module M00009, complete in this genome)
(1) Acetyl-CoA + Oxaloacetate <=> Citrate. Citrate + CoA <=> Acetyl-CoA + H2O + Oxaloacetate (R00351, EC 2.3.3.1, 2.3.3.5). Catalysed by citrate synthase: NJ7G_2202, NJ7G_2889, NJ7G_2890.
(2) Citrate <=> Isocitrate. Citrate <=> cis-Aconitate + H2O (R01325, EC 4.2.1.3). Catalysed by aconitate hydratase: NJ7G_2552. Then: Isocitrate <=> cis-Aconitate + H2O (R01900, EC 4.2.1.3). Catalysed by aconitate hydratase: NJ7G_2552. Alternatively: Citrate <=> Isocitrate (R01324, EC 4.2.1.3). Catalysed by aconitate hydratase: NJ7G_2552.
(3) Isocitrate => 2-Oxoglutarate. Isocitrate + NADP+ <=> Oxalosuccinate + NADPH + H+ (R01899, EC 1.1.1.42). Catalysed by isocitrate dehydrogenase: NJ7G_4208. Then: Oxalosuccinate <=> 2-Oxoglutarate + CO2 (R00268, EC 1.1.1.42). Catalysed by isocitrate dehydrogenase: NJ7G_4208. Alternatively: Isocitrate + NADP+ <=> 2-Oxoglutarate + CO2 + NADPH + H+ (R00267, EC 1.1.1.42). Catalysed by isocitrate dehydrogenase: NJ7G_4208.
(4) 2-Oxoglutarate + Enzyme N6-(lipoyl)lysine => [Dihydrolipoyllysine-residue succinyltransferase] S-succinyldihydrolipoyllysine. Reaction R00621 then R03316 or R01700.
(5) [Dihydrolipoyllysine-residue succinyltransferase] S-succinyldihydrolipoyllysine <=> Succinyl-CoA + Enzyme N6-(dihydrolipoyl)lysine. Reaction R02570.
(6) Enzyme N6-(dihydrolipoyl)lysine <=> Enzyme N6-(lipoyl)lysine. Enzyme N6-(dihydrolipoyl)lysine + NAD+ <=> Enzyme N6-(lipoyl)lysine + NADH + H+ (R07618, EC 1.8.1.4). Catalysed by dihydrolipoyl dehydrogenase: NJ7G_0008.
  Alternative to steps 4-5: 2-Oxoglutarate <=> Succinyl-CoA. 2 Reduced ferredoxin + Succinyl-CoA + CO2 + 2 H+ <=> 2 Oxidized ferredoxin + 2-Oxoglutarate + CoA (R01197, EC 1.2.7.11, 1.2.7.3). Catalysed by 2-oxoglutarate/2-oxoacid ferredoxin oxidoreductase subunit alpha: NJ7G_1208; 2-oxoglutarate/2-oxoacid ferredoxin oxidoreductase subunit beta: NJ7G_1209.
(7) Succinyl-CoA <=> Succinate. ATP + Succinate + CoA <=> ADP + Orthophosphate + Succinyl-CoA (R00405, EC 6.2.1.5). Catalysed by succinyl-CoA synthetase alpha subunit: NJ7G_0822; succinyl-CoA synthetase beta subunit: NJ7G_0823.
(8) Succinate <=> Fumarate. Quinone + Succinate <=> Hydroquinone + Fumarate (R02164, EC 1.3.5.1). Catalysed by succinate dehydrogenase flavoprotein subunit: NJ7G_3493, NJ7G_3507; succinate dehydrogenase iron-sulfur subunit: NJ7G_3506; succinate dehydrogenase cytochrome b subunit: NJ7G_3504; succinate dehydrogenase membrane anchor subunit: NJ7G_3505.
(9) Fumarate <=> (S)-Malate. (S)-Malate <=> Fumarate + H2O (R01082, EC 4.2.1.2). Catalysed by fumarate hydratase, class II: NJ7G_2994.
(10) (S)-Malate <=> Oxaloacetate. (S)-Malate + NAD+ <=> Oxaloacetate + NADH + H+ (R00342, EC 1.1.1.37). Catalysed by malate dehydrogenase: NJ7G_0417.

## Pyruvate oxidation, pyruvate => acetyl-CoA (module M00307, complete in this genome)
(1) Pyruvate + Thiamin diphosphate => 2-(alpha-Hydroxyethyl)thiamine diphosphate. Pyruvate + Thiamin diphosphate <=> 2-(alpha-Hydroxyethyl)thiamine diphosphate + CO2 (R00014, EC 1.2.4.1). Catalysed by pyruvate dehydrogenase E1 component subunit alpha: NJ7G_0036; pyruvate dehydrogenase E1 component subunit beta: NJ7G_0035.
(2) 2-(alpha-Hydroxyethyl)thiamine diphosphate + Enzyme N6-(lipoyl)lysine <=> [Dihydrolipoyllysine-residue acetyltransferase] S-acetyldihydrolipoyllysine + Thiamin diphosphate (R03270, EC 1.2.4.1). Catalysed by pyruvate dehydrogenase E1 component subunit alpha: NJ7G_0036; pyruvate dehydrogenase E1 component subunit beta: NJ7G_0035.
(3) [Dihydrolipoyllysine-residue acetyltransferase] S-acetyldihydrolipoyllysine <=> Acetyl-CoA + Enzyme N6-(dihydrolipoyl)lysine. Acetyl-CoA + Enzyme N6-(dihydrolipoyl)lysine <=> CoA + [Dihydrolipoyllysine-residue acetyltransferase] S-acetyldihydrolipoyllysine (R02569, EC 2.3.1.12). Catalysed by pyruvate dehydrogenase E2 component (dihydrolipoyllysine-residue acetyltransferase): NJ7G_0034.
  Alternative to steps 1-3: Pyruvate => Acetyl-CoA. Pyruvate + CoA + NAD+ <=> Acetyl-CoA + CO2 + NADH + H+ (R00209, EC 1.2.1.104). Catalysed by pyruvate dehydrogenase E1 component subunit alpha: NJ7G_0036; pyruvate dehydrogenase E1 component subunit beta: NJ7G_0035; dihydrolipoyl dehydrogenase: NJ7G_0008; pyruvate dehydrogenase E2 component (dihydrolipoyllysine-residue acetyltransferase): NJ7G_0034. Alternatively: 2 Reduced ferredoxin + Acetyl-CoA + CO2 + 2 H+ <=> 2 Oxidized ferredoxin + Pyruvate + CoA (R01196, EC 1.2.7.1, 1.2.7.11). Catalysed by pyruvate ferredoxin oxidoreductase alpha subunit: NJ7G_3606; pyruvate ferredoxin oxidoreductase beta subunit: NJ7G_3607; 2-oxoglutarate/2-oxoacid ferredoxin oxidoreductase subunit alpha: NJ7G_1208; 2-oxoglutarate/2-oxoacid ferredoxin oxidoreductase subunit beta: NJ7G_1209.
(4) Enzyme N6-(dihydrolipoyl)lysine <=> Enzyme N6-(lipoyl)lysine. Reaction R07618 (NJ7G_0008), as in step 6 of module M00009.

## Further reactions
  Oxaloacetate => Phosphoenolpyruvate. ATP + Oxaloacetate <=> ADP + Phosphoenolpyruvate + CO2 (R00341, EC 4.1.1.49). Catalysed by phosphoenolpyruvate carboxykinase (ATP): NJ7G_3047.

## Modules complete in this genome
  Citrate cycle, first carbon oxidation, oxaloacetate => 2-oxoglutarate (M00010)
  Citrate cycle, second carbon oxidation, 2-oxoglutarate => oxaloacetate (M00011)
  Gluconeogenesis, oxaloacetate => fructose-6P (M00003)
  Citrate cycle (TCA cycle, Krebs cycle) (M00009)
  Pyruvate oxidation, pyruvate => acetyl-CoA (M00307)
